A KEGG organism pathway
Organism: Pan troglodytes (chimpanzee) (Eukaryotes > Animals > Mammals > Primates)
Projected from a reference pathway through KEGG orthologs, so not all of it need apply to this organism.

Interactions and regulation (reference wiring, genes placed by orthology)
* Key: -> activation, -| inhibition, => induced expression, =| repressed expression, --- binding, -+- dissociation, ..> indirect effect, -/- lost interaction, ... state change.
* EGF -> EGFR
* EGFR -> PLCG1/PLCG2; SHC1 group (SHC1, SHC2, SHC3, SHC4) (phosphorylation)
* EGFR -> PIK3CA group (PIK3CA, PIK3CD, PIK3CB, PIK3R3, PIK3R1, PIK3R2)
* PLCG1/PLCG2 -> D-myo-Inositol 1,4,5-trisphosphate; Diacylglycerol
* Diacylglycerol -> PRKCA/PRKCB/PRKCG
* PRKCA/PRKCB/PRKCG -> HRAS/KRAS/NRAS (indirect effect)
* HRAS/KRAS/NRAS -> BRAF/RAF1/ARAF; PIK3CA group
* PIK3CA group -> Phosphatidylinositol-3,4,5-trisphosphate
* Phosphatidylinositol-3,4,5-trisphosphate -> AKT2/AKT1/AKT3
* AKT2/AKT1/AKT3 -> MTOR (phosphorylation)
* BRAF/RAF1/ARAF -> MAP2K1/MAP2K2 (phosphorylation)
* MAP2K1/MAP2K2 -> MAPK3/MAPK1 (phosphorylation)
* SHC1 group -> GRB2
* GRB2 -> SOS1/SOS2
* SOS1/SOS2 -> HRAS/KRAS/NRAS
* PDGFA/PDGFB -> PDGFRA/PDGFRB
* PDGFRA/PDGFRB -> PLCG1/PLCG2; SHC1 group (phosphorylation)
* PDGFRA/PDGFRB -> PIK3CA group
* IGF1 -> IGF1R
* IGF1R -> PLCG1/PLCG2; SHC1 group (phosphorylation)
* IGF1R -> PIK3CA group
* Calcium cation -> CALML5 group (CALML5, CALML3, CALM2, CALM1, CALM3, CALML6, CALML4); PRKCA/PRKCB/PRKCG
* CALML5 group -> CAMK1 group (CAMK1, CAMK1G, CAMK1D, CAMK2D, CAMK2A, CAMK2G, CAMK2B, CAMK4)
* CAMK1 group -> HRAS/KRAS/NRAS (indirect effect)
* CDKN2A -/- MDM2
* MDM2 -| TP53
* TP53 => CDKN1A
* CDKN1A -| the complex of CCND1 + CDK4/CDK6
* the complex of CCND1 + CDK4/CDK6 phosphorylates RB1
* RB1 -+- E2F1/E2F2/E2F3
* PTEN -/- Phosphatidylinositol-3,4,5-trisphosphate
* D-myo-Inositol 1,4,5-trisphosphate -> PLCG1/PLCG2
* CDKN2A -/- the complex of CCND1 + CDK4/CDK6
* TP53 -/- CDKN1A; GADD45G/GADD45B/GADD45A; BAX; BAK1; DDB2; POLK
* the complex of CCND1 + CDK4/CDK6 phosphorylates RB1

Genes
* EGF (461435): pro-epidermal growth factor isoform X3 [K04357]
* EGFR (463415): epidermal growth factor receptor isoform X2 [K04361; EC 2.7.10.1]
* PDGFA (740202): platelet-derived growth factor subunit A isoform X2 [K04359]
* PDGFB (458844): platelet-derived growth factor subunit B isoform X1 [K04359, K17386]
* PDGFRA (461318): platelet-derived growth factor receptor alpha isoform X1 [K04363; EC 2.7.10.1]
* PDGFRB (462188): platelet-derived growth factor receptor beta isoform X1 [K05089; EC 2.7.10.1]
* IGF1 (741055): insulin-like growth factor I isoform X6 [K05459]
* IGF1R (453676): insulin-like growth factor 1 receptor isoform X1 [K05087; EC 2.7.10.1]
* PLCG1 (458253): 1-phosphatidylinositol 4,5-bisphosphate phosphodiesterase gamma-1 isoform X1 [K01116; EC 3.1.4.11]
* PLCG2 (454268): 1-phosphatidylinositol 4,5-bisphosphate phosphodiesterase gamma-2 isoform X1 [K05859; EC 3.1.4.11]
* CALML5 (737566): calmodulin-like protein 5 [K02183]
* CALML3 (466008): calmodulin-like protein 3 [K02183]
* CALM2 (459213): calmodulin-2 [K02183]
* CALM1 (738819): calmodulin-1 [K02183]
* CALM3 (456153): calmodulin-3 [K02183]
* CALML6 (743250): calmodulin-like protein 6 isoform X1 [K02183]
* CALML4 (453534): calmodulin-like protein 4 isoform X2 [K02183]
* CAMK1 (460153): calcium/calmodulin-dependent protein kinase type 1 isoform X2 [K08794; EC 2.7.11.17]
* CAMK1G (469667): calcium/calmodulin-dependent protein kinase type 1G [K08794; EC 2.7.11.17]
* CAMK1D (450308): calcium/calmodulin-dependent protein kinase type 1D isoform X1 [K08794; EC 2.7.11.17]
* CAMK2D (461445): calcium/calmodulin-dependent protein kinase type II subunit delta isoform X14 [K04515; EC 2.7.11.17]
* CAMK2A (462189): calcium/calmodulin-dependent protein kinase type II subunit alpha isoform X1 [K04515; EC 2.7.11.17]
* CAMK2G (738330): calcium/calmodulin-dependent protein kinase type II subunit gamma isoform X1 [K04515; EC 2.7.11.17]
* CAMK2B (738167): calcium/calmodulin-dependent protein kinase type II subunit beta isoform X1 [K04515; EC 2.7.11.17]
* CAMK4 (461992): calcium/calmodulin-dependent protein kinase type IV isoform X2 [K05869; EC 2.7.11.17]
* PRKCA (454832): protein kinase C alpha type isoform X2 [K02677; EC 2.7.11.13]
* PRKCB (453993): protein kinase C beta type isoform X2 [K02677, K19662; EC 2.7.11.13, 2.7.11.13]
* PRKCG (456276): protein kinase C gamma type [K02677, K19663; EC 2.7.11.13, 2.7.11.13]
* SHC1 (457351): SHC-transforming protein 1 isoform X7 [K06279]
* SHC2 (749831): LOW QUALITY PROTEIN: SHC-transforming protein 2 [K17447]
* SHC3 (450176): SHC-transforming protein 3 isoform X1 [K17448]
* SHC4 (453414): SHC-transforming protein 4 [K17449]
* GRB2 (737245): growth factor receptor-bound protein 2 [K04364]
* SOS1 (459171): son of sevenless homolog 1 isoform X2 [K03099]
* SOS2 (452897): son of sevenless homolog 2 isoform X1 [K03099]
* HRAS (466302): GTPase HRas isoform X1 [K02833]
* KRAS (473387): GTPase KRas isoform X1 [K07827]
* NRAS (742713): GTPase NRas [K07828]
* ARAF (100614256): serine/threonine-protein kinase A-Raf isoform X1 [K08845; EC 2.7.11.1]
* BRAF (463781): serine/threonine-protein kinase B-raf isoform X2 [K04365; EC 2.7.11.1]
* RAF1 (460182): RAF proto-oncogene serine/threonine-protein kinase isoform X2 [K04366; EC 2.7.11.1]
* MAP2K1 (450188): dual specificity mitogen-activated protein kinase kinase 1 [K04368; EC 2.7.12.2]
* MAP2K2 (456390): dual specificity mitogen-activated protein kinase kinase 2 isoform X1 [K04369; EC 2.7.12.2]
* MAPK3 (454037): mitogen-activated protein kinase 3 isoform X1 [K04371; EC 2.7.11.24]
* MAPK1 (458680): mitogen-activated protein kinase 1 [K04371; EC 2.7.11.24]
* PIK3CA (460858): phosphatidylinositol 4,5-bisphosphate 3-kinase catalytic subunit alpha isoform [K00922; EC 2.7.1.153]
* PIK3CD (457922): phosphatidylinositol 4,5-bisphosphate 3-kinase catalytic subunit delta isoform isoform X1 [K00922; EC 2.7.1.153]
* PIK3CB (471079): phosphatidylinositol 4,5-bisphosphate 3-kinase catalytic subunit beta isoform isoform X1 [K00922; EC 2.7.1.153]
* PIK3R3 (456565): phosphatidylinositol 3-kinase regulatory subunit gamma isoform X2 [K02649]
* PIK3R1 (461836): phosphatidylinositol 3-kinase regulatory subunit alpha isoform X2 [K02649]
* PIK3R2 (455855): phosphatidylinositol 3-kinase regulatory subunit beta [K02649]
* AKT2 (456035): RAC-beta serine/threonine-protein kinase isoform X4 [K04456; EC 2.7.11.1]
* AKT1 (740898): RAC-alpha serine/threonine-protein kinase isoform X1 [K04456; EC 2.7.11.1]
* AKT3 (100609583): RAC-gamma serine/threonine-protein kinase [K04456; EC 2.7.11.1]
* MTOR (457945): serine/threonine-protein kinase mTOR isoform X1 [K07203; EC 2.7.11.1]
* PTEN (466142): phosphatidylinositol 3,4,5-trisphosphate 3-phosphatase and dual-specificity protein phosphatase PTEN isoform X1 [K01110; EC 3.1.3.16, 3.1.3.48, 3.1.3.67]
* CDKN2A (465021): cyclin-dependent kinase inhibitor 2A [K06621]
* MDM2 (742141): E3 ubiquitin-protein ligase Mdm2 isoform X1 [K06643; EC 2.3.2.27]
* TP53 (455214): cellular tumor antigen p53 isoform X2 [K04451]
* CDKN1A (104001067): cyclin-dependent kinase inhibitor 1 isoform X2 [K06625]
* CCND1 (747442): G1/S-specific cyclin-D1 [K04503]
* CDK4 (452025): cyclin-dependent kinase 4 [K02089; EC 2.7.11.22]
* CDK6 (746968): cyclin-dependent kinase 6 isoform X1 [K02091; EC 2.7.11.22]
* RB1 (452715): retinoblastoma-associated protein isoform X2 [K06618]
* E2F1 (107969994): transcription factor E2F1 [K17454]
* E2F2 (469153): transcription factor E2F2 isoform X2 [K09389]
* E2F3 (471865): transcription factor E2F3 isoform X1 [K06620]
* GADD45G (464585): growth arrest and DNA damage-inducible protein GADD45 gamma [K04402]
* GADD45B (744311): growth arrest and DNA damage-inducible protein GADD45 beta [K04402]
* GADD45A (456929): growth arrest and DNA damage-inducible protein GADD45 alpha isoform X2 [K04402]
* BAX (747093): apoptosis regulator BAX isoform X1 [K02159]
* BAK1 (462616): bcl-2 homologous antagonist/killer [K14021]
* DDB2 (451165): DNA damage-binding protein 2 isoform X2 [K10140]
* POLK (461803): DNA polymerase kappa isoform X3 [K03511; EC 2.7.7.7]

Compounds on the reference map, across all species
Calcium cation; Diacylglycerol; D-myo-Inositol 1,4,5-trisphosphate; Phosphatidylinositol-3,4,5-trisphosphate

The pathway described above: Glioma - Pan troglodytes (chimpanzee)
KEGG pathway ptr05214
Class: Human Diseases > Cancer: specific types

Gliomas are the most common of the primary brain tumors and account for more than 40% of all central nervous system neoplasms. Gliomas include tumours that are composed predominantly of astrocytes (astrocytomas), oligodendrocytes (oligodendrogliomas), mixtures of various glial cells (for example,oligoastrocytomas) and ependymal cells (ependymomas). The most malignant form of infiltrating astrocytoma - glioblastoma multiforme (GBM) - is one of the most aggressive human cancers. GBM may develop de novo (primary glioblastoma) or by progression from low-grade or anaplastic astrocytoma (secondary glioblastoma). Primary glioblastomas develop in older patients and typically show genetic alterations (EGFR amplification, p16/INK4a deletion, and PTEN mutations) at frequencies of 24-34%. Secondary glioblastomas develop in younger patients and frequently show overexpression of PDGF and CDK4 as well as p53 mutations (65%) and loss of Rb playing major roles in such transformations. Loss of PTEN has been implicated in both pathways, although it is much more common in the pathogenesis of primary GBM.

Related pathways
* MAPK signaling pathway; ErbB signaling pathway; Calcium signaling pathway; Cytokine-cytokine receptor interaction; Cell cycle; p53 signaling pathway; mTOR signaling pathway

References
* Soni D et al. Genetics of glioblastoma multiforme: mitogenic signaling and cell cycle pathways converge. J Clin Neurosci 12:1-5 (2005) doi:10.1016/j.jocn.2004.04.001
* Zhu Y and Parada LF. The molecular and genetic basis of neurological tumours. Nat Rev Cancer 2:616-26 (2002) doi:10.1038/nrc866
* Holland EC. Gliomagenesis: genetic alterations and mouse models. Nat Rev Genet 2:120-9 (2001) doi:10.1038/35052535
* Bansal K et al. Molecular biology of human gliomas. Technol Cancer Res Treat 5:185-94 (2006) doi:10.1177/153303460600500302
* Tabuchi K (ed). [Gliomas: Research and therapy] (In Japanese) Springer-Verlag Tokyo (2006)
* Kapoor GS and O'Rourke DM. Mitogenic signaling cascades in glial tumors. Neurosurgery 52:1425-34; discussion 1434-5 (2003) doi:10.1227/01.NEU.0000065135.28143.39
* Hulleman E and Helin K. Molecular mechanisms in gliomagenesis. Adv Cancer Res 94:1-27 (2005) doi:10.1016/S0065-230X(05)94001-3
* Schlessinger J. Cell signaling by receptor tyrosine kinases. Cell 103:211-25 (2000) doi:10.1016/S0092-8674(00)00114-8
* Ng HK and Lam PY. The molecular genetics of central nervous system tumors. Pathology 30:196-202 (1998) PMID:9643506
* Knobbe CB et al. Pten signaling in gliomas. Neuro-oncol 4:196-211 (2002) doi:10.1093/neuonc/4.3.196
